Pathway: Monobactam biosynthesis - Methanothermobacter sp. THM-1
KEGG pathway mthm00261
Organism: Methanothermobacter sp. THM-1 (Prokaryotes > Archaea > Methanobacteriota > Methanothermobacter)
The steps and any description are KEGG's general ones. This genome's genes are matched to them by orthology.
Class: Metabolism > Biosynthesis of other secondary metabolites

Monobactams are beta-lactam antibiotics containing a monocyclic beta-lactam nucleus, which is structurally different from penicillin and cephalosporin core structures with another fused ring. This diagram shows biosynthesis of nocardicin A, a naturally occurring monobactam, via the pentapeptide formed by condensation of L-4-hydroxyphenylglycine (L-pHPG), L-arginine and L-serine. Other naturally occurring monobactams are also shown but the biosynthetic pathway is not yet fully characterized. Sulfazecin and other 3-aminomonobactamic acid derivatives are derived from serine or threonine, and tabtoxinine-beta-lactam is a phytotoxin. Aztreonam, a synthetic monobactam originally isolated as SQ 26,180 from Chromobacterium violaceum, is the first clinically used monobactam.

## Reactions
L-Aspartate => 4-Phospho-L-aspartate. ATP + L-Aspartate <=> ADP + 4-Phospho-L-aspartate (R00480, EC 2.7.2.4). Catalysed by aspartate kinase: FZP57_05595.
Pyruvate + L-Aspartate 4-semialdehyde => (2S,4S)-4-Hydroxy-2,3,4,5-tetrahydrodipicolinate. L-Aspartate 4-semialdehyde + Pyruvate <=> (2S,4S)-4-Hydroxy-2,3,4,5-tetrahydrodipicolinate + H2O (R10147, EC 4.3.3.7). Catalysed by 4-hydroxy-tetrahydrodipicolinate synthase: FZP57_05590.
(2S,4S)-4-Hydroxy-2,3,4,5-tetrahydrodipicolinate => 2,3,4,5-Tetrahydrodipicolinate. 2,3,4,5-Tetrahydrodipicolinate + NAD+ + H2O <=> (2S,4S)-4-Hydroxy-2,3,4,5-tetrahydrodipicolinate + NADH + H+ (R04198, EC 1.17.1.8). Catalysed by 4-hydroxy-tetrahydrodipicolinate reductase: dapB (FZP57_05585).
(2S,4S)-4-Hydroxy-2,3,4,5-tetrahydrodipicolinate => 2,3,4,5-Tetrahydrodipicolinate. 2,3,4,5-Tetrahydrodipicolinate + NADP+ + H2O <=> (2S,4S)-4-Hydroxy-2,3,4,5-tetrahydrodipicolinate + NADPH + H+ (R04199, EC 1.17.1.8). Catalysed by 4-hydroxy-tetrahydrodipicolinate reductase: dapB.

## Other genes on the map
asd (FZP57_05580): aspartate-semialdehyde dehydrogenase [K00133; EC 1.2.1.11]

## Compounds on the reference map, across all species
S-Adenosyl-L-methionine; Pyruvate; L-Aspartate; Sulfate; L-Arginine; L-Serine; L-Tyrosine; L-Threonine; Adenylyl sulfate; L-Aspartate 4-semialdehyde; Isonocardicin A; 3-(4-Hydroxyphenyl)pyruvate; Nocardicin E; Nocardicin A; 4-Phospho-L-aspartate; (S)-4-Hydroxymandelate; 4-Hydroxyphenylglyoxylate; 2,3,4,5-Tetrahydrodipicolinate; N-Acetyl-L-2-amino-6-oxopimelate; L-4-Hydroxyphenylglycine; SQ 26180; Nocardicin C; Isonocardicin C; Nocardicin G; (2S,4S)-4-Hydroxy-2,3,4,5-tetrahydrodipicolinate; C20911; C20912; C20913; C20914; C20915; C20916; Tabtoxin; Tabtoxinine-beta-lactam; Isotabtoxin; Tabtoxinine-delta-lactam; N1-Acetyl-tabtoxinine-beta-lactam; Sulfazecin; MM 42842; 3alpha-Hydroxy-3-aminoacylmonobactamic acid

## Related pathways
Alanine, aspartate and glutamate metabolism; Glycine, serine and threonine metabolism; Lysine biosynthesis; Phenylalanine, tyrosine and tryptophan biosynthesis
